# Solute transport > carrier-mediated transport > DMT superfamily > glutathione transporter (CLT)

Organism: Oropetium thomaeum
Source: MapMan bin assignment (PLAZA 5.0)

Genes assigned to this bin (3):
- Ot_Chr10_g24172
- Ot_Chr3_g09980
- Ot_Chr4_g00403

Identifier: 24.2.1.3
Parent bin: Solute transport > carrier-mediated transport > DMT superfamily
